phytochromobilin biosynthesis

Organism: Zea mays Il14H
Source: MaizeGDB_E2P2_Il14H E2P2 pathway table (computationally predicted pathway/genome database)

Reactions in order:
1. protoheme + 3 dioxygen + 6 reduced ferredoxin [iron-sulfur] cluster + 8 H+ => biliverdin-IX-α + Fe2+ + carbon monoxide + 6 oxidized ferredoxin [iron-sulfur] cluster + 3 H2O (EC 1.14.15.20; RXN-17523)
   no enzyme is linked to this step in the database
2. biliverdin-IX-α + 2 reduced ferredoxin [iron-sulfur] cluster + 2 H+ => (3Z)-phytochromobilin + 2 oxidized ferredoxin [iron-sulfur] cluster (EC 1.3.7.4; 1.3.7.4-RXN)
   enzyme: phytochromobilin:ferredoxin oxidoreductase, encoded by Zm00028ab372970
3. (3Z)-phytochromobilin => (3E)-phytochromobilin (EC 5.2.1; RXN-13968)
   no enzyme is linked to this step in the database

Genes (1): Zm00028ab372970

Identifier: PWY-7170
Pathway class: Cofactor, Carrier, and Vitamin Biosynthesis
Linked pathways: protoheme -> heme b biosynthesis I (aerobic)
Evidence in the reference record: experimental
References: PMID 16428602

Summary (from the reference record of this pathway):
Phytochromes are photoreceptors that respond to red and far-red light in photosynthetic organisms. Phytochromes are dimeric proteins with each monomer covalently attached with a bilin chromophore [PMID 16387836, 20534495]. The plant bilin chromophore (3E)-phytochromobilin is synthesized from heme in the chloroplast. The assembly of phytochrome occurs in the cytoplasm. The committed step in phytochromobilin biosynthesis is catalyzed by heme oxygenase (HO). Although HOs with other regiospecificities were known from bacteria and insects, the Arabidopsis HOs were shown to only produce biliverdin (BV) IXalpha isomer from heme [PMID 19860740]. BV is subsequently reduced in plants to (3Z)- and (3E)-phytochromobilin [PMID 7744741]. It's not clear whether the isomerization of (3Z) to (3E)-phytochromobilin is enzyme catalyzed or spontaneous. Different BV reductases with unique double bond specificities found in different organisms divert BV to distinct end products, such as bilirubin in mammals, phycocyanobilin and phycoerythrobilin in cyanobacteria and red algae, and phytochromobilin in plants and green algae [PMID 11283349].
